UMP biosynthesis via salvage pathway in Belliella pelovolcani

Class: Pyrimidine metabolism. Proteins placed by automatic annotation (unreviewed entries).

Other members. Genes: SAMN05421761_101190 (A0A1N7JQB2)
